Organism: Streptomyces fulvorobeus. Proteins placed by automatic annotation (unreviewed entries).

Member: ribonucleoside-diphosphate reductase (EC 1.17.4.1). Genes: Sfulv_41010 (A0A7J0C9T2), nrdB (Sfulv_41000, A0A7J0C9V5)
  a 2'-deoxyribonucleoside 5'-diphosphate + [thioredoxin]-disulfide + H2O = a ribonucleoside 5'-diphosphate + [thioredoxin]-dithiol [RHEA:23252]

Pathway: DNA replication (genetic information processing) in Streptomyces fulvorobeus.
